Transport in Aestuariivita boseongensis BS B2
Subsystem of EMBL GEMs Aestuariivita boseongensis BS B2, a genome-scale metabolic model of Aestuariivita boseongensis BS B2. It holds 45 reactions and 49 genes.
The model file names no subsystems; reactions are grouped by the subsystem or pathway that their identifiers have in BiGG, VMH, KEGG or MetaCyc, so a group may be only a fragment of its pathway.

1. 2 Phosphoglycolate transport inout via proton symport (2PGLYCt6)
   H+ [extracellular space] + 2-Phosphoglycolate [extracellular space] <-> 2-Phosphoglycolate [cytosol] + H+ [cytosol]

2. 3  AMP transport inout via proton symport (3AMPt6)
   3'-AMP [extracellular space] + H+ [extracellular space] <-> H+ [cytosol] + 3'-AMP [cytosol]

3. 3  CMP transport in via proton symport (3CMPt6)
   3'-cmp [extracellular space] + H+ [extracellular space] <-> H+ [cytosol] + 3'-cmp [cytosol]

4. Guanosine 3  phsophate transport inout via proton symport (3GMPt6)
   3'-GMP [extracellular space] + H+ [extracellular space] <-> H+ [cytosol] + 3'-GMP [cytosol]

5. 3  UMP transport in via proton symport (3UMPt6)
   3'-UMP [extracellular space] + H+ [extracellular space] <-> H+ [cytosol] + 3'-UMP [cytosol]

6. L-arabinose transport via proton symport (ARBt2r)
   L-Arabinose [extracellular space] + H+ [extracellular space] <-> L-Arabinose [cytosol] + H+ [cytosol]
   Genes: WP_050927701.1

7. Calcium efflux  via ABC system (CA2abc1), EC 3.6.3, 3.6.3.8
   ATP [cytosol] + Calcium [cytosol] + H2O [cytosol] -> ADP [cytosol] + H+ [cytosol] + Phosphate [cytosol] + Calcium [extracellular space]
   Genes: WP_050930487.1

8. Choline sulfate transport in via ABC system (CHOLSabc_1)
   ATP [cytosol] + H2O [cytosol] + Choline sulfate [extracellular space] -> ADP [cytosol] + H+ [cytosol] + Phosphate [cytosol] + Choline sulfate [cytosol]

9. Citrate transport in via Ni complex (CITt12)
   Citrate [extracellular space] + H+ [extracellular space] + Nickel [extracellular space] -> Citrate [cytosol] + H+ [cytosol] + Nickel [cytosol]

10. Dodecanoate transport via proton symport (DDCAt2pp)
   Dodecanoate (n-C12:0) [periplasm] + H+ [periplasm] -> Dodecanoate (n-C12:0) [cytosol] + H+ [cytosol]
   Genes: WP_050927956.1

11. D-serine transport via proton symport (DSERt2)
   H+ [extracellular space] + D-Serine [extracellular space] <-> H+ [cytosol] + D-Serine [cytosol]

12. Iron (II) transport via ABC system (FE2abc)
   ATP [cytosol] + H2O [cytosol] + Fe2+ [extracellular space] -> ADP [cytosol] + Fe2+ [cytosol] + H+ [cytosol] + Phosphate [cytosol]
   Genes: WP_050930399.1 or (WP_050928882.1 and WP_082181929.1)

13. Iron (III) transport via ABC system (FE3abc), EC 3.6.3.30
   ATP [cytosol] + H2O [cytosol] + Fe3+ [extracellular space] -> ADP [cytosol] + Fe3+ [cytosol] + H+ [cytosol] + Phosphate [cytosol]
   Genes: WP_050928882.1 and WP_082181929.1

14. D-fructose transport via PEP:Pyr PTS (FRUpts)
   Phosphoenolpyruvate [cytosol] + D-Fructose [extracellular space] -> D-Fructose 1-phosphate [cytosol] + Pyruvate [cytosol]
   Genes: WP_050928957.1 or (WP_050928571.1 and WP_050928957.1 and WP_050929536.1)

15. D-galacturonate transport via proton symport, reversible (GALURt2r)
   D-Galacturonate [extracellular space] + H+ [extracellular space] <-> D-Galacturonate [cytosol] + H+ [cytosol]
   Genes: WP_050927974.1

16. D-glucuronate transport via proton symport, reversible (GLCURt2r)
   D-Glucuronate [extracellular space] + H+ [extracellular space] <-> D-Glucuronate [cytosol] + H+ [cytosol]
   Genes: WP_050927974.1

17. Glycine transport via ABC system (GLYabcpp)
   ATP [cytosol] + H2O [cytosol] + Glycine [periplasm] -> ADP [cytosol] + Glycine [cytosol] + H+ [cytosol] + Phosphate [cytosol]
   Genes: (WP_050931332.1 and WP_050931333.1 and WP_050931334.1 and WP_050931373.1) or (WP_050929014.1 and WP_050930975.1 and WP_050930978.1 and WP_050930980.1 and WP_082181975.1)

18. Glycine betaine transport via proton symport, reversible (GLYBt2r)
   Glycine betaine [extracellular space] + H+ [extracellular space] <-> Glycine betaine [cytosol] + H+ [cytosol]
   Genes: WP_050927741.1

19. Sn-Glycerol 3-phosphate transport via ABC system (GLYC3Pabc), EC 3.6.3.20
   ATP [cytosol] + H2O [cytosol] + Glycerol 3-phosphate [extracellular space] -> ADP [cytosol] + Glycerol 3-phosphate [cytosol] + H+ [cytosol] + Phosphate [cytosol]
   Genes: WP_050932055.1 and WP_050932074.1 and WP_050932078.1 and WP_050932079.1

20. Hexadecanoate transport via proton symport (HDCAt2pp)
   H+ [periplasm] + Hexadecanoate (n-C16:0) [periplasm] -> H+ [cytosol] + Hexadecanoate (n-C16:0) [cytosol]
   Genes: WP_050929329.1

21. Potassium transport via uniport (facilitated diffusion) (Kt1)
   Potassium [extracellular space] -> Potassium [cytosol]
   Genes: WP_050927656.1 and WP_050927657.1

22. L lysine transport out via proton antiport reversible (LYSt3r)
   L-Lysine [cytosol] + H+ [extracellular space] -> H+ [cytosol] + L-Lysine [extracellular space]
   Genes: WP_050929271.1

23. MAN1P transport inout via proton symport (MAN1Pt6)
   H+ [extracellular space] + D-Mannose 1-phosphate [extracellular space] <-> H+ [cytosol] + D-Mannose 1-phosphate [cytosol]

24. Magnesium transport in/out via permease (no H+) (MGt5)
   Magnesium [extracellular space] -> Magnesium [cytosol]
   Genes: WP_050927601.1

25. Ammonia ireversible transport (periplasm) (NH4tpp_1)
   H+ [periplasm] + Ammonium [periplasm] -> H+ [cytosol] + Ammonium [cytosol]
   Genes: WP_050927918.1

26. O-antigen unit (O5) translocase (OAO5t3pp)
   H+ [periplasm] + Undecaprenyl diphosphate galactose-rhamnose-mannose-abequose-acetyl [cytosol] -> H+ [cytosol] + Undecaprenyl diphosphate galactose-rhamnose-mannose-abequose-acetyl [periplasm]

27. O-antigen unit (O5) translocase (OAO5t3ex)
   Undecaprenyl diphosphate galactose-rhamnose-mannose-abequose-acetyl [periplasm] -> Undecaprenyl diphosphate galactose-rhamnose-mannose-abequose-acetyl [extracellular space]

28. Octadecanoate transport via proton symport (OCDCAt2pp)
   H+ [periplasm] + Octadecanoate (n-C18:0) [periplasm] -> H+ [cytosol] + Octadecanoate (n-C18:0) [cytosol]
   Genes: WP_050931541.1

29. Octadecenoate transport via proton symport (OCDCEAt2pp)
   H+ [periplasm] + Octadecenoate (n-C18:1) [periplasm] -> H+ [cytosol] + Octadecenoate (n-C18:1) [cytosol]
   Genes: WP_050931541.1

30. PACt2r
   H+ [extracellular space] + Phenylacetic acid [extracellular space] <-> H+ [cytosol] + Phenylacetic acid [cytosol]

31. Pdima translocase (PDIMAT)
   Phthiocerol dimycocerosate A (Mtb) [cytosol] -> Phthiocerol dimycocerosate A (Mtb) [extracellular space]

32. Phosphate transport via ABC system (PIabc), EC 3.6.3.27
   ATP [cytosol] + H2O [cytosol] + Phosphate [extracellular space] -> ADP [cytosol] + H+ [cytosol] + 2 Phosphate [cytosol]
   Genes: WP_050927840.1

33. Phosphate transport in/out via three Na+ symporter (PIt7)
   3 Sodium [extracellular space] + Phosphate [extracellular space] -> 3 Sodium [cytosol] + Phosphate [cytosol]
   Genes: WP_050931837.1

34. Putrescine transport via ABC system (PTRCabc), EC 3.6.3.31
   ATP [cytosol] + H2O [cytosol] + Putrescine [extracellular space] -> ADP [cytosol] + H+ [cytosol] + Phosphate [cytosol] + Putrescine [cytosol]
   Genes: WP_050930577.1 and WP_050930579.1 and WP_050932088.1 and WP_050932089.1

35. Agmatine/putrescine antiporter (periplasm) (AGMPTRCtpp)
   Putrescine [cytosol] + Agmatine [periplasm] <-> Agmatine [cytosol] + Putrescine [periplasm]
   Genes: WP_050929207.1

36. L-serine transport via ABC system (periplasm) (SERabcpp)
   ATP [cytosol] + H2O [cytosol] + L-Serine [periplasm] -> ADP [cytosol] + H+ [cytosol] + Phosphate [cytosol] + L-Serine [cytosol]
   Genes: WP_050929014.1 and WP_050930975.1 and WP_050930978.1 and WP_050930980.1 and WP_082181975.1

37. Sulfate transport in via proton symport (SO4t2)
   H+ [extracellular space] + Sulfate [extracellular space] -> H+ [cytosol] + Sulfate [cytosol]
   Genes: WP_050927554.1 or WP_050929596.1

38. Sulfur diffusion (St)
   Sulfur [extracellular space] <-> Sulfur [cytosol]
   Genes: none (spontaneous)

39. Sulfate transport via ABC system (SULabc), EC 3.6.3.25
   ATP [cytosol] + H2O [cytosol] + Sulfate [extracellular space] -> ADP [cytosol] + H+ [cytosol] + Phosphate [cytosol] + Sulfate [cytosol]
   Genes: WP_050927554.1

40. Taurine transport via ABC system (TAURabc), EC 3.6.3.36
   ATP [cytosol] + H2O [cytosol] + Taurine [extracellular space] -> ADP [cytosol] + H+ [cytosol] + Phosphate [cytosol] + Taurine [cytosol]
   Genes: WP_050927915.1 and WP_050927989.1 and WP_050927990.1

41. Thiamine transport via ABC system (THMabc)
   ATP [cytosol] + H2O [cytosol] + Thiamin [extracellular space] -> ADP [cytosol] + H+ [cytosol] + Phosphate [cytosol] + Thiamin [cytosol]
   Genes: WP_050930703.1 and WP_050930705.1 and WP_050930708.1

42. Thiosulfate transport via ABC system (TSULabc), EC 3.6.3.25
   ATP [cytosol] + H2O [cytosol] + Thiosulfate [extracellular space] -> ADP [cytosol] + H+ [cytosol] + Phosphate [cytosol] + Thiosulfate [cytosol]
   Genes: WP_050927554.1

43. Tetradecanoate transport via proton symport (TTDCAt2pp)
   H+ [periplasm] + Tetradecanoate (n-C14:0) [periplasm] -> H+ [cytosol] + Tetradecanoate (n-C14:0) [cytosol]
   Genes: WP_050927956.1

44. Copper transport via ABC system (Cuabc), EC 3.6.3.4
   ATP [cytosol] + H2O [cytosol] + Cu2+ [extracellular space] -> ADP [cytosol] + Cu2+ [cytosol] + H+ [cytosol] + Phosphate [cytosol]
   Genes: WP_050929039.1

45. Copper export via ATPase (Cut1), EC 3.6.3.4
   ATP [cytosol] + Cu2+ [cytosol] + H2O [cytosol] -> ADP [cytosol] + H+ [cytosol] + Phosphate [cytosol] + Cu2+ [extracellular space]
   Genes: WP_050929039.1 or WP_050930025.1 or WP_050931695.1